Myo-inositol degradation into D-glucuronate in Sapayoa aenigma

Class: Polyol metabolism. Proteins placed by automatic annotation (unreviewed entries).

Sub-pathway: D-glucuronate from myo-inositol
Step 1 of 1: inositol oxygenase (EC 1.13.99.1). Genes: Miox (SAPAEN_R05574, A0A7K7T7M6)
  myo-inositol + O2 = D-glucuronate + H2O + H(+) [RHEA:23696]
